Organism: Mimulus guttatus
Source: PlantRegMap
Method: promoter motif matches that lie in conserved elements or pass the FunTFBS conservation filter

Targets with a functional binding site (FunTFBS) (5):
Migut.H01198, Migut.F01023, Migut.F01484, Migut.D00295, Migut.F01590

Targets with a motif in a conserved element (18):
Migut.K00851, Migut.J00501, Migut.B00306, Migut.K00528, Migut.C00494, Migut.K01283, Migut.H00054, Migut.H00136, Migut.M01577, Migut.N03265, Migut.G00334, Migut.D01351, Migut.J01149, Migut.D00863, Migut.L01743, Migut.B01831, Migut.N01532, Migut.D00864

Regulon: Migut.D01939 targets
